Organism: Natrinema limicola JCM 13563. Proteins placed by automatic annotation (unreviewed entries).

Sub-pathway: heme O from protoheme
Step 1 of 1: heme o synthase (EC 2.5.1.141). Genes: ctaB (C476_03302, M0CS00)
  heme b + (2E,6E)-farnesyl diphosphate + H2O = Fe(II)-heme o + diphosphate [RHEA:28070]

Pathway: heme O biosynthesis (porphyrin-containing compound metabolism) in Natrinema limicola JCM 13563.
